Pathway: Pentose phosphate pathway - Endomicrobium proavitum
KEGG pathway epo00030
Organism: Endomicrobium proavitum (Prokaryotes > Bacteria > Elusimicrobiota > Endomicrobium)
Derived from the reference map by orthology, which does not show that the pathway is active here.
Class: Metabolism > Carbohydrate metabolism

Pentose phosphate pathway (Pentose phosphate cycle) (module M00004, partly present)
(1) beta-D-Glucose 6-phosphate => D-Glucono-1,5-lactone 6-phosphate. Reaction R02736 or R10907. No gene is listed for this step.
(2) D-Glucono-1,5-lactone 6-phosphate => 6-Phospho-D-gluconate. Reaction R02035. No gene is listed for this step.
(3) 6-Phospho-D-gluconate => D-Ribulose 5-phosphate. Reaction R01528 or R10221. No gene is listed for this step.
(4) D-Ribulose 5-phosphate <=> D-Xylulose 5-phosphate (R01529, EC 5.1.3.1). Catalysed by ribulose-phosphate 3-epimerase: rpe (Epro_1175).
(5) From the product of step 3: D-Ribulose 5-phosphate <=> D-Ribose 5-phosphate. D-Ribose 5-phosphate <=> D-Ribulose 5-phosphate (R01056, EC 5.3.1.6). Catalysed by ribose 5-phosphate isomerase B: rpiB (Epro_0248).
(6) D-Ribose 5-phosphate + D-Xylulose 5-phosphate <=> Sedoheptulose 7-phosphate + D-Glyceraldehyde 3-phosphate. Sedoheptulose 7-phosphate + D-Glyceraldehyde 3-phosphate <=> D-Ribose 5-phosphate + D-Xylulose 5-phosphate (R01641, EC 2.2.1.1). Catalysed by transketolase: tktB (Epro_0253), tkt (Epro_0254).
(7) Sedoheptulose 7-phosphate + D-Glyceraldehyde 3-phosphate <=> D-Erythrose 4-phosphate + D-Fructose 6-phosphate. Reaction R08575. No gene is listed for this step.
(8) D-Erythrose 4-phosphate + D-Xylulose 5-phosphate <=> D-Fructose 6-phosphate + D-Glyceraldehyde 3-phosphate. D-Fructose 6-phosphate + D-Glyceraldehyde 3-phosphate <=> D-Erythrose 4-phosphate + D-Xylulose 5-phosphate (R01067, EC 2.2.1.1). Catalysed by transketolase: tktB, tkt.
(9) D-Fructose 6-phosphate <=> alpha-D-Glucose 6-phosphate. alpha-D-Glucose 6-phosphate <=> D-Fructose 6-phosphate (R13199, EC 5.3.1.9). Catalysed by glucose-6-phosphate isomerase: pgi (Epro_1344).
(10) alpha-D-Glucose 6-phosphate <=> beta-D-Glucose 6-phosphate (R02739, EC 5.3.1.9). Catalysed by glucose-6-phosphate isomerase: pgi.

Formaldehyde assimilation, ribulose monophosphate pathway (module M00345, partly present)
(1) D-Ribulose 5-phosphate + Formaldehyde <=> D-arabino-Hex-3-ulose 6-phosphate. Reaction R05338. No gene is listed for this step.
(2) D-arabino-Hex-3-ulose 6-phosphate <=> D-Fructose 6-phosphate. Reaction R05339. No gene is listed for this step.
(3) D-Fructose 6-phosphate => D-Fructose 1,6-bisphosphate. ATP + D-Fructose 6-phosphate <=> ADP + D-Fructose 1,6-bisphosphate (R00756, EC 2.7.1.11). Catalysed by 6-phosphofructokinase 1: pfkA (Epro_0240).
(4) D-Fructose 1,6-bisphosphate <=> D-Glyceraldehyde 3-phosphate. D-Fructose 1,6-bisphosphate <=> Glycerone phosphate + D-Glyceraldehyde 3-phosphate (R01068, EC 4.1.2.13). Catalysed by fructose-bisphosphate aldolase, class II: fbaA (Epro_0027).

Further reactions
  D-Ribose 5-phosphate <=> 5-Phospho-alpha-D-ribose 1-diphosphate. ATP + D-Ribose 5-phosphate <=> AMP + 5-Phospho-alpha-D-ribose 1-diphosphate (R01049, EC 2.7.6.1). Catalysed by ribose-phosphate pyrophosphokinase: prsA (Epro_1212).
  D-Fructose 6-phosphate <=> D-Fructose 1,6-bisphosphate. Diphosphate + D-Fructose 6-phosphate <=> Orthophosphate + D-Fructose 1,6-bisphosphate (R00764, EC 2.7.1.90). Catalysed by diphosphate-dependent phosphofructokinase: pfkA (Epro_0609).
  alpha-D-Glucose 6-phosphate <=> beta-D-Fructose 6-phosphate (R02740, EC 5.3.1.9). Catalysed by glucose-6-phosphate isomerase: pgi.
  alpha-D-Ribose 1-phosphate <=> D-Ribose 5-phosphate (R01057, EC 5.4.2.7). Catalysed by phosphopentomutase: deoB (Epro_0256).
  2-Deoxy-D-ribose 1-phosphate <=> 2-Deoxy-D-ribose 5-phosphate (R02749, EC 5.4.2.7). Catalysed by phosphopentomutase: deoB.

Modules complete in this genome
  PRPP biosynthesis, ribose-5P => PRPP (M00005)
